Organism: Panicum hallii
Source: MapMan bin assignment (PLAZA 5.0)

Genes assigned to this bin (1):
- Pahal.5G371100

MapMan bin: Cellular respiration > oxidative phosphorylation > ATP synthase complex > membrane MF0 subcomplex > subunit A6L
Identifier: 2.4.6.1.6
Parent bin: Cellular respiration > oxidative phosphorylation > ATP synthase complex > membrane MF0 subcomplex
